Chorismate biosynthesis in Sphingomonas panacis

Class: Metabolic intermediate biosynthesis. Proteins placed by automatic annotation (unreviewed entries).

Sub-pathway: chorismate from D-erythrose 4-phosphate and phosphoenolpyruvate
Step 2 of 7: 3-dehydroquinate synthase (EC 4.2.3.4). Genes: aroB (AWL63_13520, A0A1B3ZBP1)
  7-phospho-2-dehydro-3-deoxy-D-arabino-heptonate = 3-dehydroquinate + phosphate [RHEA:21968]
Step 3 of 7: 3-dehydroquinate dehydratase (EC 4.2.1.10). Genes: aroQ (AWL63_07895, A0A1B3Z8Y6)
  3-dehydroquinate = 3-dehydroshikimate + H2O [RHEA:21096]
Step 4 of 7: shikimate dehydrogenase (NADP(+)) (EC 1.1.1.25). Genes: aroE (AWL63_05005, A0A1B3Z7P0)
  shikimate + NADP(+) = 3-dehydroshikimate + NADPH + H(+) [RHEA:17737]
Step 5 of 7: shikimate kinase (EC 2.7.1.71). Genes: aroK (AWL63_13525, A0A1B3ZBN7)
  shikimate + ATP = 3-phosphoshikimate + ADP + H(+) [RHEA:13121]
Step 6 of 7: 3-phosphoshikimate 1-carboxyvinyltransferase (EC 2.5.1.19). Genes: aroA (AWL63_14600, A0A1B3ZC54)
  3-phosphoshikimate + phosphoenolpyruvate = 5-O-(1-carboxyvinyl)-3-phosphoshikimate + phosphate [RHEA:21256]
Step 7 of 7: chorismate synthase (EC 4.2.3.5). Genes: aroC (AWL63_03635, A0A1B3Z703)
  5-O-(1-carboxyvinyl)-3-phosphoshikimate = chorismate + phosphate [RHEA:21020]
